Organism: Methanosarcina siciliae T4/M. Proteins placed by automatic annotation (unreviewed entries).

Sub-pathway: D-ribose 5-phosphate from D-ribulose 5-phosphate (non-oxidative stage)
Step 1 of 1: ribose-5-phosphate isomerase (EC 5.3.1.6). Genes: rpiA (MSSIT_1492, A0A0E3L8B1)
  aldehydo-D-ribose 5-phosphate = D-ribulose 5-phosphate [RHEA:14657]

Pathway: pentose phosphate pathway (carbohydrate degradation) in Methanosarcina siciliae T4/M.
